Naphthalene degradation - Brevundimonas nasdae
KEGG pathway bnd00626
Organism: Brevundimonas nasdae (Prokaryotes > Bacteria > Alphaproteobacteria > Brevundimonas)
Genes are placed on KEGG's reference pathway by orthology. The organism may not use every step.
Class: Metabolism > Xenobiotics biodegradation and metabolism

[Reactions]
* 1-Hydroxymethylnaphthalene => 1-Naphthaldehyde. 1-Hydroxymethylnaphthalene + NAD+ <=> 1-Naphthaldehyde + NADH + H+ (R06917, EC 1.1.1.1). Catalysed by S-(hydroxymethyl)glutathione dehydrogenase / alcohol dehydrogenase: KWG56_10770, KWG56_14165; alcohol dehydrogenase, propanol-preferring: adhP (KWG56_07740).
* (2-Naphthyl)methanol => 2-Naphthaldehyde. (2-Naphthyl)methanol + NAD+ <=> 2-Naphthaldehyde + NADH + H+ (R06927, EC 1.1.1.1). Catalysed by S-(hydroxymethyl)glutathione dehydrogenase / alcohol dehydrogenase: KWG56_10770, KWG56_14165; alcohol dehydrogenase, propanol-preferring: adhP.
